A KEGG organism pathway
Organism: Caldivirga maquilingensis (Prokaryotes > Archaea > Thermoproteota > Caldivirga)
The steps and any description are KEGG's general ones. This genome's genes are matched to them by orthology.

Reaction sequence 1
Step 1: D-Fructose 6-phosphate <=> D-arabino-Hex-3-ulose 6-phosphate. D-arabino-Hex-3-ulose 6-phosphate <=> D-Fructose 6-phosphate (R05339, EC 5.3.1.27). Catalysed by 6-phospho-3-hexuloisomerase: Cmaq_0308.
Step 2: D-arabino-Hex-3-ulose 6-phosphate <=> D-Ribulose 5-phosphate. D-Ribulose 5-phosphate + Formaldehyde <=> D-arabino-Hex-3-ulose 6-phosphate (R05338, EC 4.1.2.43). Catalysed by 3-hexulose-6-phosphate synthase: Cmaq_1871.
Step 3: D-Ribulose 5-phosphate <=> D-Ribose 5-phosphate. D-Ribose 5-phosphate <=> D-Ribulose 5-phosphate (R01056, EC 5.3.1.6). Catalysed by ribose 5-phosphate isomerase A: Cmaq_0742.

Reaction sequence 2
Step 1: D-Ribulose 5-phosphate + Formaldehyde <=> D-arabino-Hex-3-ulose 6-phosphate. Reaction R05338 (Cmaq_1871), as in step 2 of reaction sequence 1.
Step 2: D-arabino-Hex-3-ulose 6-phosphate <=> D-Fructose 6-phosphate. Reaction R05339 (Cmaq_0308), as in step 1 of reaction sequence 1.
Step 3: D-Fructose 6-phosphate => D-Fructose 1,6-bisphosphate. ATP + D-Fructose 6-phosphate <=> ADP + D-Fructose 1,6-bisphosphate (R00756, EC 2.7.1.11). Catalysed by ATP-dependent phosphofructokinase / diphosphate-dependent phosphofructokinase: Cmaq_0642, Cmaq_1260.
Step 4: D-Fructose 1,6-bisphosphate <=> D-Glyceraldehyde 3-phosphate. D-Fructose 1,6-bisphosphate <=> Glycerone phosphate + D-Glyceraldehyde 3-phosphate (R01068, EC 4.1.2.13). Catalysed by fructose 1,6-bisphosphate aldolase/phosphatase: Cmaq_1151; fructose-bisphosphate aldolase, class I: Cmaq_1259.

Reaction sequence 3 (genes listed for only part of it)
Step 1: D-Gluconic acid => 2-Dehydro-3-deoxy-D-gluconate. D-Gluconic acid <=> 2-Dehydro-3-deoxy-D-gluconate + H2O (R01538, EC 4.2.1.140). Catalysed by gluconate/galactonate dehydratase: Cmaq_0154, Cmaq_0074.
Step 2: 2-Dehydro-3-deoxy-D-gluconate => 2-Dehydro-3-deoxy-6-phospho-D-gluconate. ATP + 2-Dehydro-3-deoxy-D-gluconate <=> ADP + 2-Dehydro-3-deoxy-6-phospho-D-gluconate (R01541, EC 2.7.1.178). Catalysed by 2-dehydro-3-deoxyglucono/galactono-kinase: Cmaq_0369.
Step 3: 2-Dehydro-3-deoxy-6-phospho-D-gluconate <=> D-Glyceraldehyde 3-phosphate + Pyruvate. Reaction R05605. No gene is listed for this step.
Step 4: New starting compound: D-Galactonate => 2-Dehydro-3-deoxy-D-galactonate. D-Galactonate <=> 2-Dehydro-3-deoxy-D-galactonate + H2O (R03033, EC 4.2.1.140). Catalysed by gluconate/galactonate dehydratase: Cmaq_0154, Cmaq_0074.
Step 5: 2-Dehydro-3-deoxy-D-galactonate => 2-Dehydro-3-deoxy-6-phospho-D-galactonate. ATP + 2-Dehydro-3-deoxy-D-galactonate <=> ADP + 2-Dehydro-3-deoxy-6-phospho-D-galactonate (R03387, EC 2.7.1.178). Catalysed by 2-dehydro-3-deoxyglucono/galactono-kinase: Cmaq_0369.
Step 6: 2-Dehydro-3-deoxy-6-phospho-D-galactonate => D-Glyceraldehyde 3-phosphate. Reaction R01064. No gene is listed for this step.
Step 7: D-Glyceraldehyde 3-phosphate => 3-Phospho-D-glycerate. D-Glyceraldehyde 3-phosphate + NADP+ + H2O <=> 3-Phospho-D-glycerate + NADPH + H+ (R01058, EC 1.2.1.90). Catalysed by glyceraldehyde-3-phosphate dehydrogenase [NAD(P)+]: Cmaq_0979. Alternatively: D-Glyceraldehyde 3-phosphate + NAD+ + H2O <=> 3-Phospho-D-glycerate + NADH + H+ (R10860, EC 1.2.1.90). Catalysed by glyceraldehyde-3-phosphate dehydrogenase [NAD(P)+]: Cmaq_0979.

Reaction sequence 4 (genes listed for only part of it)
Step 1: D-Fructose 6-phosphate + D-Glyceraldehyde 3-phosphate <=> D-Erythrose 4-phosphate + D-Xylulose 5-phosphate (R01067, EC 2.2.1.1). Catalysed by transketolase: Cmaq_0809.
Step 2: D-Erythrose 4-phosphate + D-Fructose 6-phosphate <=> Sedoheptulose 7-phosphate + D-Glyceraldehyde 3-phosphate. Reaction R08575. No gene is listed for this step.
Step 3: Sedoheptulose 7-phosphate + D-Glyceraldehyde 3-phosphate <=> D-Ribose 5-phosphate + D-Xylulose 5-phosphate (R01641, EC 2.2.1.1). Catalysed by transketolase: Cmaq_0809.
Step 4: D-Xylulose 5-phosphate <=> D-Ribulose 5-phosphate. Reaction R01529. No gene is listed for this step.
Step 5: D-Ribulose 5-phosphate <=> D-Ribose 5-phosphate. Reaction R01056 (Cmaq_0742), as in step 3 of reaction sequence 1.

Further reactions
  D-Fructose 6-phosphate <=> alpha-D-Glucose 6-phosphate. alpha-D-Glucose 6-phosphate <=> D-Fructose 6-phosphate (R13199, EC 5.3.1.9). Catalysed by glucose/mannose-6-phosphate isomerase: Cmaq_1967.
  alpha-D-Glucose 6-phosphate <=> beta-D-Glucose 6-phosphate (R02739, EC 5.3.1.9). Catalysed by glucose/mannose-6-phosphate isomerase: Cmaq_1967.
  D-Ribose 5-phosphate <=> 5-Phospho-alpha-D-ribose 1-diphosphate. ATP + D-Ribose 5-phosphate <=> AMP + 5-Phospho-alpha-D-ribose 1-diphosphate (R01049, EC 2.7.6.1). Catalysed by ribose-phosphate pyrophosphokinase: Cmaq_0488.
  D-Glyceraldehyde => D-Glycerate. D-Glyceraldehyde + H2O + Oxidized ferredoxin <=> D-Glycerate + H+ + Reduced ferredoxin (R08571, EC 1.2.7.5). Catalysed by aldehyde:ferredoxin oxidoreductase: Cmaq_0260, Cmaq_0710, Cmaq_1137, Cmaq_0338, Cmaq_0005, Cmaq_1809.
  D-Fructose 6-phosphate <=> D-Fructose 1,6-bisphosphate. Diphosphate + D-Fructose 6-phosphate <=> Orthophosphate + D-Fructose 1,6-bisphosphate (R00764, EC 2.7.1.90). Catalysed by ATP-dependent phosphofructokinase / diphosphate-dependent phosphofructokinase: Cmaq_0642, Cmaq_1260.
  D-Fructose 1,6-bisphosphate => D-Fructose 6-phosphate. D-Fructose 1,6-bisphosphate + H2O <=> D-Fructose 6-phosphate + Orthophosphate (R00762, EC 3.1.3.11). Catalysed by fructose 1,6-bisphosphate aldolase/phosphatase: Cmaq_1151.
  alpha-D-Glucose 6-phosphate <=> beta-D-Fructose 6-phosphate (R02740, EC 5.3.1.9). Catalysed by glucose/mannose-6-phosphate isomerase: Cmaq_1967.
  D-Glycerate => 2-Phospho-D-glycerate. D-Glycerate + ATP <=> 2-Phospho-D-glycerate + ADP (R08572, EC 2.7.1.165). Catalysed by glycerate 2-kinase: Cmaq_0816.
  alpha-D-Ribose 1-phosphate <=> D-Ribose 5-phosphate (R01057, EC 5.4.2.2). Catalysed by phosphomannomutase / phosphoglucomutase: Cmaq_1688.
  D-Glucose => D-Glucono-1,5-lactone. D-Glucose + NADP+ <=> D-Glucono-1,5-lactone + NADPH + H+ (R07147, EC 1.1.1.359). Catalysed by aldose 1-dehydrogenase [NAD(P)+]: Cmaq_1714.
  alpha-D-Ribose 1-phosphate => D-Ribose 1,5-bisphosphate. alpha-D-Ribose 1-phosphate + ATP <=> D-Ribose 1,5-bisphosphate + ADP (R13089, EC 2.7.1.239). Catalysed by alpha-D-ribose-1-phosphate 5-kinase (ATP): Cmaq_0147.

Other genes on the map
  Cmaq_1304: Alcohol dehydrogenase GroES domain protein [K22969; EC 1.1.1.47]

This pathway is Pentose phosphate pathway - Caldivirga maquilingensis.
KEGG pathway cma00030
Class: Metabolism > Carbohydrate metabolism

Modules complete in this genome
  PRPP biosynthesis, ribose-5P => PRPP (M00005)
  Pentose phosphate pathway, archaea, fructose-6P => ribose-5P (M00580)
